Murein Recycling in Lysinibacillus sinduriensis BLB 1 JCM 15800
Subsystem of EMBL GEMs Lysinibacillus sinduriensis BLB 1 JCM 15800, a genome-scale metabolic model of Lysinibacillus sinduriensis BLB 1 JCM 15800. It holds 11 reactions and 9 genes.
The model file names no subsystems; reactions are grouped by the subsystem or pathway that their identifiers have in BiGG, VMH, KEGG or MetaCyc, so a group may be only a fragment of its pathway.

1. D-alanine-D-alanine dipeptidase (ALAALAD), EC 3.4.13.22
   D-Alanyl-D-alanine + H2O -> 2 D-Alanine  (cytosol)
   Genes: WP_052130267.1

2. L-alanyl-gamma-L-glutamate peptidase (LALGP), EC 3.4.13.18
   L-alanine-L-glutamate + H2O -> L-Alanine + L-Glutamate  (cytosol)
   Genes: WP_036202142.1

3. Murein D,D-endopeptidase (murein5px4p) (periplasm) (MDDEP3pp)
   H2O + Two disacharide linked murein units, pentapeptide crosslinked tetrapeptide (A2pm->D-ala) (middle of chain) -> Two linked disacharide pentapeptide and tetrapeptide murein units (uncrosslinked, middle of chain)  (periplasm)
   Genes: WP_036201835.1

4. Murein D,D-endopeptidase (murein4px4px4p) (periplasm) (MDDEP4pp)
   H2O + Three disacharide linked murein units (tetrapeptide crosslinked tetrapeptide (A2pm->D-ala) & tetrapeptide corsslinked tetrapeptide (A2pm->D-ala)) (middle of chain) -> Three disacharide linked murein units (tetrapeptide crosslinked tetrapeptide (A2pm->D-ala), one uncrosslinked tetrapaptide) (middle of chain)  (periplasm)
   Genes: WP_036201835.1

5. Murein lytic transglycosylase (murein4px4p4p) (periplasm) (MLTGY4pp)
   Three disacharide linked murein units (tetrapeptide crosslinked tetrapeptide (A2pm->D-ala), one uncrosslinked tetrapaptide) (middle of chain) -> N-Acetyl-D-glucosamine(anhydrous)N-Acetylmuramyl-tetrapeptide + Two disacharide linked murein units, tetrapeptide corsslinked tetrapeptide (A2pm->D-ala) (middle of chain)  (periplasm)
   Genes: WP_084591423.1

6. N-Acetyl-D-glucosamine(anhydrous)N-Acetylmuramyl-tetrapeptide L,D-carboxypeptidase (periplasmic) (AGM4PCPpp)
   N-Acetyl-D-glucosamine(anhydrous)N-Acetylmuramyl-tetrapeptide + H2O -> D-Alanine + N-Acetyl-D-glucosamine(anhydrous)N-Acetylmuramyl-tripeptide  (periplasm)

7. N-Acetyl-D-glucosamine(anhydrous)N-Acetylmuramyl-tripeptide amidase (periplasm) (AGM3PApp)
   N-Acetyl-D-glucosamine(anhydrous)N-Acetylmuramyl-tripeptide + H2O -> L-alanine-D-glutamate-meso-2,6-diaminoheptanedioate + N-Acetyl-D-glucosamine(anhydrous)N-Acetylmuramic acid  (periplasm)

8. Murein D,D-endopeptidase (murein4px4p) (periplasm) (MDDEP1pp)
   H2O + Two disacharide linked murein units, tetrapeptide corsslinked tetrapeptide (A2pm->D-ala) (middle of chain) -> Two linked disacharide tetrapeptide murein units (uncrosslinked, middle of chain)  (periplasm)
   Genes: WP_036201835.1

9. Murein lytic transglycosylase (murein4p4p) (periplasm) (MLTGY1pp)
   Two linked disacharide tetrapeptide murein units (uncrosslinked, middle of chain) -> 2 N-Acetyl-D-glucosamine(anhydrous)N-Acetylmuramyl-tetrapeptide  (periplasm)
   Genes: WP_084591423.1

10. Murein L,D-endopeptidase (murein5px3p) (periplasm) (MLDEP2pp)
   H2O + Two disacharide linked murein units, pentapeptide corsslinked tripeptide (A2pm->A2pm) (middle of chain) -> Two linked disacharide pentapeptide and tripeptide murein units (uncrosslinked, middle of chain)  (periplasm)
   Genes: WP_036198625.1 or WP_036200936.1 or WP_036203121.1 or WP_036203161.1 or WP_052130057.1

11. Murein lytic transglycosylase (murein4p3p) (periplasm) (MLTGY2pp)
   Two linked disacharide tetrapeptide and tripeptide murein units (uncrosslinked, middle of chain) -> N-Acetyl-D-glucosamine(anhydrous)N-Acetylmuramyl-tripeptide + N-Acetyl-D-glucosamine(anhydrous)N-Acetylmuramyl-tetrapeptide  (periplasm)
   Genes: WP_084591423.1

Genes: WP_052130267.1, WP_036202142.1, WP_036201835.1, WP_036198625.1, WP_036200936.1, WP_036203121.1, WP_036203161.1, WP_052130057.1, WP_084591423.1